MapMan bin: Nucleotide metabolism > purines > extracellular ATP > adenosine proton symporter (ENT3)
Species: Solanum tuberosum
Database: MapMan bin assignment (PLAZA 5.0)
Identifier: 6.1.6.3
Parent bin: Nucleotide metabolism > purines > extracellular ATP

Genes assigned to this bin (3):
- LOC102592247 (equilibrative nucleotide transporter 3-like)
- PGSC0003DMG400023180
- PGSC0003DMG401022350
